Organism: Pseudoalteromonas espejiana. Proteins placed by automatic annotation (unreviewed entries).

Sub-pathway: precorrin-2 from uroporphyrinogen III
Step 1 of 1: uroporphyrinogen-III C-methyltransferase (EC 2.1.1.107); precorrin-2 dehydrogenase (EC 1.3.1.76); sirohydrochlorin ferrochelatase (EC 4.99.1.4). Genes: cysG2 (PES01_23550, A0A510XWU4)
  uroporphyrinogen III + 2 S-adenosyl-L-methionine = precorrin-2 + 2 S-adenosyl-L-homocysteine + H(+) [RHEA:32459]
  precorrin-2 + NAD(+) = sirohydrochlorin + NADH + 2 H(+) [RHEA:15613]
  siroheme + 2 H(+) = sirohydrochlorin + Fe(2+) [RHEA:24360]

Not placed at a step:
Other members. Genes: PES01_03300 (A0A510XR67)

Pathway: siroheme biosynthesis (porphyrin-containing compound metabolism) in Pseudoalteromonas espejiana.
